L-histidine degradation into L-glutamate in Geofilum rubicundum JCM 15548

Class: Amino-acid degradation. Proteins placed by automatic annotation (unreviewed entries).

Other members. Genes: JCM15548_11926 (A0A0E9LVU0), JCM15548_11931 (A0A0E9LX46)
